Isoleucine, leucine, valine biosynthesis in Marinagarivorans cellulosilyticus GE09

Genome GCF_021655555.1 (Gammaproteobacteria); 11 of 11 orthologous groups present.

- IlvA, Threonine deaminase (COG1171; EC 4.3.1.19): MARGE09_RS14035 (WP_236982867.1, 509 aa)
- IlvB, Acetolactate synthase large subunit (COG0028; EC 2.2.1.6): MARGE09_RS08605 (WP_236986924.1, 584 aa)
- IlvH, Acetolactate synthase small subunit (COG0440; EC 2.2.1.6): MARGE09_RS08610 (WP_236986925.1, 163 aa)
- IlvC, Ketol-acid reductoisomerase (COG0059; EC 1.1.1.86): MARGE09_RS19645 (WP_236984840.1, 495 aa)
- IlvD, Dihydroxyacid dehydratase (COG0129; EC 4.2.1.9): MARGE09_RS02010 (WP_236985694.1, 611 aa), MARGE09_RS07125 (WP_236986649.1, 607 aa)
- LeuA, Isopropylmalate synthase (COG0119; EC 2.3.3.13): MARGE09_RS02660 (WP_236985811.1, 513 aa), MARGE09_RS18125 (WP_236984394.1, 340 aa)
- LeuC, 3-isopropylmalate dehydratase large subunit (COG0065; EC 4.2.1.33): MARGE09_RS04790 (WP_236986215.1, 475 aa)
- LeuD, 3-isopropylmalate dehydratase small subunit (COG0066; EC 4.2.1.33): MARGE09_RS04795 (WP_236986216.1, 215 aa)
- IlvE, Branched-chain amino acid aminotransferase (COG0115; EC 2.6.1.42): MARGE09_RS04940 (WP_236986240.1, 291 aa), MARGE09_RS21450 (WP_236985221.1, 308 aa)
- AspB, Alanine aminotransferase (COG0436; EC 2.6.1.2): MARGE09_RS06835 (WP_236986595.1, 404 aa), MARGE09_RS08935 (WP_236986987.1, 399 aa)
- TyrB, Aromatic amino acid transferase (COG1448; EC 2.6.1.57): MARGE09_RS18920 (WP_236984702.1, 398 aa)
